Protein translocation > nucleus > nucleocytoplasmic transport > nuclear pore complex (NPC) > transmembrane ring
Tripterygium wilfordii, MapMan bin assignment (PLAZA 5.0)

Identifier: 23.5.1.1.4
Parent bin: Protein translocation > nucleus > nucleocytoplasmic transport > nuclear pore complex (NPC)
Child terms with annotated genes: Protein translocation > nucleus > nucleocytoplasmic transport > nuclear pore complex (NPC) > transmembrane ring > nucleoporin (GP210) (1); Protein translocation > nucleus > nucleocytoplasmic transport > nuclear pore complex (NPC) > transmembrane ring > nucleoporin (NDC1) (1)

Protein translocation > nucleus > nucleocytoplasmic transport > nuclear pore complex (NPC) > transmembrane ring > nucleoporin (GP210) (1):
- TWI56G0249

Protein translocation > nucleus > nucleocytoplasmic transport > nuclear pore complex (NPC) > transmembrane ring > nucleoporin (NDC1) (1):
- TWI81G0505
